Phosphatidylserine biosynthesis in Drosophila simulans

Class: Phospholipid metabolism. Proteins placed by automatic annotation (unreviewed entries).

Member: L-serine-phosphatidylethanolamine phosphatidyltransferase (EC 2.7.8.29). Genes: Dsim\GD12178 (Dsim_GD12178, B4QJ45)
  a 1,2-diacyl-sn-glycero-3-phosphoethanolamine + L-serine = a 1,2-diacyl-sn-glycero-3-phospho-L-serine + ethanolamine [RHEA:27606]
